EMBL GEMs Micromonospora peucetia DSM 43363: Exchange and demand reactions
Organism: Micromonospora peucetia DSM 43363
174 reactions.

Boundary reactions, extracellular space, both ways: D-Glucose; H2O; 2',3'-Cyclic AMP; 2',3'-Cyclic CMP; 2',3'-Cyclic GMP; 2',3'-Cyclic UMP; H+; 2-Phosphoglycolate; L-Leucine; 3'-AMP; 3'-cmp; 3'-GMP; 3 Hydroxyphenylacetic acid; 3-Phospho-D-glycerate; 3'-UMP; 4-Hydroxybenzaldehyde; 4-Hydroxybenzoate; L-Alanine; 4-Hydroxy-L-threonine; Chloride; Dextrin; Starch; L-Arabinose; L Arabinitol; Acetoacetate; Acetaldehyde; Choline; Phosphate; Acetyl-cystine-bimane; Adenosine; Inosine; Ammonium; Aminoimidazole-riboside; D-Alanyl-D-alanine; D-Alanine; L-Glutamine; L-Threonine; L-Arginine; AMP; Cys-Gly; Maltose; Amylose (n=300 repeat units, alpha-1,4-glc); N-Acetyl-D-glucosamine(anhydrous)N-Acetylmuramic acid; D Arabinose; Fe3+; L-Lysine; L-Aspartate; Arsenite; Arsenate; Potassium; L-Proline; Cellobiose; Bimane; Butanesulfonate; Butanesulfonate; Benzyl alcohol; Benzoate; Calcium; Cellulose (n=4 repeating units); Choline sulfate; Citrate; Magnesium; Mn2+; Co2+; Zinc; CMP; CO2; Cu2+; O2; L-Glutamate; Cytidine; Deoxyadenosine; DAMP; Decanoate (n-C10:0); DCMP; Deoxycytidine; DGMP; Deoxyguanosine; D-Lactate; Dimethyl sulfide; Dimethyl sulfoxide; DTMP; 1-deoxy-D-xylulose; Celluose (n=500 repeating units, beta-1,4 glc); Ethanolamine; Ethanesulfonate; Ethanesulfonate; Fe2+; Enterochelin; Sn-Glycero-3-phosphoethanolamine; D-Galactose; D-Galactonate; D-Gluconate; D Gluconate; Beta-1,3/1,4-glucan (Barley, n=1500, Glc beta1->3,4 Glc); Beta-1,3/1,4-glucan (Barley, n=6, Glc beta1->3,4 Glc); Beta-1,3/1,4-glucan (Barley, n=4, Glc beta1->3,4 Glc); Glycerol 3-phosphate; Glycine betaine; Glycogen (n=1500 repeat units) (glc alpha 1,4/6 glc); GMP; Guanosine; Guanine; Hydrogen sulfide; 3-hydroxycinnamic acid; Protoheme; Hexanesulfonate; L-Histidine; 4-Hydroxyphenylacetate; 3-(3-hydroxy-phenyl)propionate; Hypoxanthine; Taurine; Indole 3 acetaldehyde; L-Isoleucine; IMP; Myo-Inositol; Isethionic acid; Isethionate; Lactose; L-Lactate; Laminaribiose; Maltoheptaose; Mannotetraose; Two linked disacharide pentapeptide murein units (uncrosslinked, middle of chain); Two disacharide linked murein units, pentapeptide crosslinked tetrapeptide (A2pm->D-ala) (middle of chain); Two disacharide linked murein units, pentapeptide corsslinked tripeptide (A2pm->A2pm) (middle of chain); Three linked disacharide pentapeptide murein units (uncrosslinked, middle of chain); Three disacharide linked murein units (pentapeptide crosslinked tetrapeptide (A2pm->D-ala) tetrapeptide corsslinked tetrapeptide (A2pm->D-ala)) (middle of chain); Undecaprenyl-diphospho-N-acetylmuramoyl-(N-acetylglucosamine)-L-ala-D-glu-meso-2,6-diaminopimeloyl-D-ala-D-ala; Undecaprenyl diphosphate; Methanesulfonate; Nitrite; UMP; Nitric oxide; Uridine; Oxaloacetate; Undecaprenyl diphosphate galactose-rhamnose-mannose-abequose-acetyl; Octanoate (n-C8:0); Phthiocerol dimycocerosate A (Mtb); (R)-Pantothenate; Propionate (n-C3:0); L-Prolinylglycine; Putrescine; Sulfate; L-Valine; Raffinose; Spermidine; Urea; D-Ribose; Salmochelin-S4-Fe-III.

Boundary reactions, extracellular space, both ways: Salmochelin-S4; D-Sorbitol; Shikimate; Sulfur; Sulfoacetate; Sulfoacetate; D-tartrate; Tetrathionate; Trehalose; Thiosulfate; Uracil; Xanthine; Xanthosine 5'-phosphate; Xanthosine; Xylan (12 backbone units, 3 glcur side chain); Xylan (4 backbone units, 1 glcur side chain); Xylan (8 backbone units, 2 glcur side chain); Xylotriose; D-Xylose; Xylobiose.

Boundary reactions, cytosol, leaves the system: P-Cresol; 4-Hydroxy-benzyl alcohol; 5'-deoxyribose; Siroheme.